# Amino acid metabolism > biosynthesis > glutamate family > histidine > imidazoleglycerol-phosphate dehydratase

Organism: Zostera marina
Source: MapMan bin assignment (PLAZA 5.0)

Genes assigned to this bin (1):
- Zosma05g21430

Identifier: 4.1.1.2.6
Parent bin: Amino acid metabolism > biosynthesis > glutamate family > histidine
